Organism: Boechera stricta
Source: BstrictaCyc enzyme list, placed on PMN pathways by enzyme name (computationally predicted pathway/genome database)

Reactions in order:
1. 2 H+ + (E)-4-coumaroyl-CoA + H2O + 3 malonyl-CoA => 4 coenzyme A + 3 CO2 + p-coumaroyltriacetate (EC 2.3.1)
   no enzyme is linked to this step in the database
2. H+ + (E)-4-coumaroyl-CoA + 2 malonyl-CoA => bis-noryangonin + 3 coenzyme A + 2 CO2 (EC 2.3.1)
   enzyme: bis-noryangonin synthase, encoded by Bostr.7867s1344, Bostr.14547s0012, Bostr.5325s0125
3. 3 H+ + (E)-4-coumaroyl-CoA + 3 malonyl-CoA => trans-resveratrol + 4 coenzyme A + 4 CO2 (EC 2.3.1.95)
   no enzyme is linked to this step in the database
4. p-coumaroyltriacetate => p-coumaroyltriacetic acid lactone + H2O (spontaneous)
   follows step 1

Genes (3): Bostr.7867s1344, Bostr.14547s0012, Bostr.5325s0125

Pathway name: resveratrol biosynthesis

Identifier: PWY-84
Pathway class: Stilbene Biosynthesis; Stilbene Phytoalexin Biosynthesis
Linked pathways: (E)-4-coumaroyl-CoA -> phenylpropanoid biosynthesis
Evidence in the reference record: computational

Summary (from the reference record of this pathway):
General background: Resveratrol (3,5,4'-trihydroxystilbene) is the major polyphenol produced in a restricted number of plant genera with Vitis, Arachis and Pinus as the prime representatives where it is formed as a general response to biotic and abiotic stress. Resveratrol has been recognized as a stilbene-type phytoalexin [PMID 8421520] [PMID 9127691] and represents a parent compound of a family of molecules such as glucosides (e.g. piceid) [PMID 12697026], methylated derivatives (e.g. pterostilbene) and oligomers (α-viniferin, ε-viniferin) [PMID 10552833] with some of them expressing a higher fungicide toxicity than resveratrol itself. The enzyme, stilbene synthase (STS), catalyzing the formation of either resveratrol from p-coumaryl-CoA and/or pinosylvin (pinosylvin metabolism) from cinnamoyl-CoA belongs to the plant specific polyketide synthases and is closely related to the chalcone synthase(s) (CHS) [PMID 2033084] [PMID 8083886]. However, and although both enzymes use the same condensation mechanism up to the tetraketide intermediate the ring closure is different leading to resveratrol via a aldol-type cyclization and decarboxylation (STS) and to naringenin chalcone by means of a Claisen-type cyclization (CHS) [PMID 11432743]. While chalcone synthase is present in most higher plants stilbene synthase has a much more resticted distribution in the plant kingdom. It has been demonstrated that CHS and STS share a high similarity on the DNA and protein level [PMID 2450022] and that the enzyme(s) activity and specificity can be altered by just a few changes on the nucleotide level [PMID 2200709] [PMID 2033084] [PMID 1400374] [PMID 8083886]. Stilbenes have been shown to possess a number of attributes that makes them a desirable compound class for genetic engineering. The introduction of stilbene synthase to plant species devoid of this enzymes leads to the formation of resveratrol [PMID 2103451] and its 3-O-glucosid (piceid) [PMID 8421520], at the same time diminishing the content of the antinutritive sinapate esters in Brassica napus [PMID 16160820] (sinapate ester biosynthesis) or enhancing the tolerance against the grapevine mold Botrytis cinera [PMID 11432907]. The often observed glucosylation of resveratrol has been discussed as protective measure to prevent molecules from enzymic oxidation and therefore extending the half-life of these compounds in the cell [PMID 12697026]. The increase or introduction of resveratrol and its derivatives in plants is highly beneficial for the human diet since stilbenes have been demonstrated to have cardioprotective effects and anticancer properties [PMID 15517885] [PMID 9127691]. About the pathway: Resveratrol is synthesized from p-coumaroyl-CoA and 3 molecules of malonyl-CoA. The enzyme stilbene (or resveratrol) synthase is not very specific and can also accept other CoA esters, aliphatic as well as aromatic ones as primers for poylyketide synthesis including substrates not being present in plants [PMID 12620343] [PMID 11432743]. It is therefore considered as one of the major generators of carbon skeleton diversity in natural products. A common observation for this type of reactions is the occurrence of derailment products such as bis-noryangonin and p-coumaroyltriacetic acid lactone. The formation of bis-noryangonin has been detected in most stilbene synthase catalyzed reactions [PMID 12620343] [PMID 11432743] and has been described as an artificial bye-product of the chalcone/stilbene synthase reaction after the addition of 2 malonyl-CoA [PMID 1155951]. However, the enzyme responsible for the catalysis of bisnoryangonin, i.e. styrylpyrone synthase has been partially purified from Equisetum arvense and demonstrated to be different from chalcone oder stilbene synthase. The enzyme also accepts with lower efficiency caffeoyl-CoA which leads to the formation of hispidin (hispidin) representing another styrylpyrone detected in this more primitive gametophyte. The formation of p-coumaroyltriacetic acid lactone is catalyzed by a novel enzyme distinct from stilbene synthase [PMID 10469148]. The enzyme converts p-coumaryl-CoA and 3 molecules of malonyl-CoA to a novel pyrone, a linear tetraketide which has been elongated but not cyclized, i.e. p-coumaroyltriacetate. The final cyclization to p-coumaryltriacetic acid lactone occurs spontaneously.
